A KEGG organism pathway
Organism: Shewanella aestuarii (Prokaryotes > Bacteria > other Gammaproteobacteria > Shewanella)
Projected from a reference pathway through KEGG orthologs, so not all of it need apply to this organism.

## Reactions
3-Oxo-OPC8-CoA => OPC6-CoA. OPC6-CoA + Acetyl-CoA <=> CoA + 3-Oxo-OPC8-CoA (R07891, EC 2.3.1.16). Catalysed by acetyl-CoA acyltransferase: fadA (HBH39_00060), HBH39_08950, fadI (HBH39_11410).
3-Oxo-OPC6-CoA => OPC4-CoA. OPC4-CoA + Acetyl-CoA <=> CoA + 3-Oxo-OPC6-CoA (R07895, EC 2.3.1.16). Catalysed by acetyl-CoA acyltransferase: fadA, HBH39_08950, fadI.
3-Oxo-OPC4-CoA => (+)-7-Isojasmonic acid CoA. (+)-7-Isojasmonic acid CoA + Acetyl-CoA <=> CoA + 3-Oxo-OPC4-CoA (R07899, EC 2.3.1.16). Catalysed by acetyl-CoA acyltransferase: fadA, HBH39_08950, fadI.

## Other genes on the map
HBH39_03465: phospholipase

This pathway is alpha-Linolenic acid metabolism - Shewanella aestuarii.
KEGG pathway saes00592
Class: Metabolism > Lipid metabolism
